# Coenzyme metabolism > chlorophyll metabolism > chlorophyll biosynthesis > magnesium-chelatase complex > accessory component GUN4

Organism: Brassica napus
Source: MapMan bin assignment (PLAZA 5.0)

Genes assigned to this bin (4):
A07p24640, A09p51640, C06p26120, C08p34410

Identifier: 7.13.1.1.4
Parent bin: Coenzyme metabolism > chlorophyll metabolism > chlorophyll biosynthesis > magnesium-chelatase complex
